Clusters of the STRING functional association network
Organism: Ophiocordyceps sp. camponotisaundersi
Each line gives the genes, then the name.

CP533_3950 (Uncharacterized protein); CP533_0764 (Uncharacterized protein); CP533_4474 (SH3 domain-containing protein); CP533_3348 (Uncharacterized protein); CP533_0062 (Uncharacterized protein); CP533_4783 (C2H2-type domain-containing protein); CP533_0020 (Uncharacterized protein); CP533_0918 (Uncharacterized protein); CP533_4616 (Uncharacterized protein); CP533_3931 (YL1_C domain-containing protein); CP533_3377 (Uncharacterized protein); CP533_6437 (Uncharacterized protein); CP533_2975 (HMG box domain-containing protein); CP533_2868 (Uncharacterized protein); CP533_3074 (Uncharacterized protein); CP533_5713 (Amino_oxidase domain-containing protein); CP533_4522 (Uncharacterized protein); CP533_0457 (Uncharacterized protein); CP533_5550 (Uncharacterized protein); CP533_5501 (WW domain-containing protein); CP533_0581 (Amino_oxidase domain-containing protein); CP533_1893 (Zn(2)-C6 fungal-type domain-containing protein); CP533_3798 (Uncharacterized protein); CP533_3850 (Uncharacterized protein); CP533_4911 (Uncharacterized protein); CP533_0214 (Zn(2)-C6 fungal-type domain-containing protein); CP533_5144 (Uncharacterized protein); CP533_5924 (Uncharacterized protein); CP533_5031 (Uncharacterized protein); CP533_5136 (Uncharacterized protein); CP533_5820 (Uncharacterized protein) -> Mixed, incl. Ino80 complex, and rDNA heterochromatin
CP533_3950 (Uncharacterized protein); CP533_0764 (Uncharacterized protein); CP533_4474 (SH3 domain-containing protein); CP533_3348 (Uncharacterized protein); CP533_0062 (Uncharacterized protein); CP533_4783 (C2H2-type domain-containing protein); CP533_4616 (Uncharacterized protein); CP533_3931 (YL1_C domain-containing protein); CP533_3377 (Uncharacterized protein); CP533_6437 (Uncharacterized protein); CP533_2975 (HMG box domain-containing protein); CP533_2868 (Uncharacterized protein); CP533_3074 (Uncharacterized protein); CP533_4522 (Uncharacterized protein); CP533_0457 (Uncharacterized protein); CP533_5550 (Uncharacterized protein); CP533_5501 (WW domain-containing protein); CP533_1893 (Zn(2)-C6 fungal-type domain-containing protein); CP533_3798 (Uncharacterized protein); CP533_3850 (Uncharacterized protein); CP533_0214 (Zn(2)-C6 fungal-type domain-containing protein); CP533_5144 (Uncharacterized protein); CP533_5924 (Uncharacterized protein); CP533_5031 (Uncharacterized protein); CP533_5136 (Uncharacterized protein); CP533_5820 (Uncharacterized protein) -> Mixed, incl. Ino80 complex, and High mobility group
CP533_3950 (Uncharacterized protein); CP533_3348 (Uncharacterized protein); CP533_0062 (Uncharacterized protein); CP533_4783 (C2H2-type domain-containing protein); CP533_4616 (Uncharacterized protein); CP533_3931 (YL1_C domain-containing protein); CP533_3377 (Uncharacterized protein); CP533_2975 (HMG box domain-containing protein); CP533_3074 (Uncharacterized protein); CP533_0457 (Uncharacterized protein); CP533_5550 (Uncharacterized protein); CP533_5501 (WW domain-containing protein); CP533_1893 (Zn(2)-C6 fungal-type domain-containing protein); CP533_3798 (Uncharacterized protein); CP533_3850 (Uncharacterized protein); CP533_0214 (Zn(2)-C6 fungal-type domain-containing protein); CP533_5144 (Uncharacterized protein); CP533_5924 (Uncharacterized protein); CP533_5031 (Uncharacterized protein); CP533_5136 (Uncharacterized protein); CP533_5820 (Uncharacterized protein) -> Mixed, incl. Ino80 complex, and High mobility group
CP533_3950 (Uncharacterized protein); CP533_3348 (Uncharacterized protein); CP533_0062 (Uncharacterized protein); CP533_3931 (YL1_C domain-containing protein); CP533_3377 (Uncharacterized protein); CP533_3074 (Uncharacterized protein); CP533_5550 (Uncharacterized protein); CP533_5501 (WW domain-containing protein); CP533_1893 (Zn(2)-C6 fungal-type domain-containing protein); CP533_3798 (Uncharacterized protein); CP533_3850 (Uncharacterized protein); CP533_0214 (Zn(2)-C6 fungal-type domain-containing protein); CP533_5144 (Uncharacterized protein); CP533_5031 (Uncharacterized protein); CP533_5136 (Uncharacterized protein); CP533_5820 (Uncharacterized protein) -> Mixed, incl. Ino80 complex, and Actin, conserved site
CP533_3950 (Uncharacterized protein); CP533_0062 (Uncharacterized protein); CP533_3931 (YL1_C domain-containing protein); CP533_3377 (Uncharacterized protein); CP533_3074 (Uncharacterized protein); CP533_5550 (Uncharacterized protein); CP533_3798 (Uncharacterized protein); CP533_3850 (Uncharacterized protein); CP533_5144 (Uncharacterized protein); CP533_5136 (Uncharacterized protein) -> Ino80 complex, and Actin, conserved site
CP533_3950 (Uncharacterized protein); CP533_3931 (YL1_C domain-containing protein); CP533_3798 (Uncharacterized protein); CP533_3850 (Uncharacterized protein); CP533_5136 (Uncharacterized protein) -> Actin
CP533_0020 (Uncharacterized protein); CP533_0918 (Uncharacterized protein); CP533_5713 (Amino_oxidase domain-containing protein); CP533_0581 (Amino_oxidase domain-containing protein); CP533_4911 (Uncharacterized protein) -> rDNA heterochromatin, and Amine oxidase
CP533_1045 (Uncharacterized protein); CP533_1035 (Uncharacterized protein); CP533_6819 (ERCC4 domain-containing protein); CP533_2938 (Uncharacterized protein); CP533_4819 (UBIQUITIN_CONJUGAT_2 domain-containing protein); CP533_4722 (Uncharacterized protein); CP533_0960 (Uncharacterized protein); CP533_3352 (Uncharacterized protein); CP533_5552 (Uncharacterized protein); CP533_2604 (Uncharacterized protein); CP533_5611 (Uncharacterized protein); CP533_3122 (UBIQUITIN_CONJUGAT_2 domain-containing protein); CP533_5350 (Uncharacterized protein); CP533_5009 (Uncharacterized protein); CP533_4003 (Uncharacterized protein); CP533_2734 (Uncharacterized protein); CP533_5593 (PHD domain-containing protein); CP533_0938 (Uncharacterized protein); CP533_3518 (Uncharacterized protein); CP533_5177 (Uncharacterized protein); CP533_6754 (Uncharacterized protein); CP533_2476 (XPA_C domain-containing protein); CP533_1754 (Uncharacterized protein) -> ATP-dependent chromatin remodeler activity, and Nucleotide-excision repair complex
CP533_1045 (Uncharacterized protein); CP533_1035 (Uncharacterized protein); CP533_6819 (ERCC4 domain-containing protein); CP533_2938 (Uncharacterized protein); CP533_4819 (UBIQUITIN_CONJUGAT_2 domain-containing protein); CP533_4722 (Uncharacterized protein); CP533_3352 (Uncharacterized protein); CP533_2604 (Uncharacterized protein); CP533_5611 (Uncharacterized protein); CP533_3122 (UBIQUITIN_CONJUGAT_2 domain-containing protein); CP533_5009 (Uncharacterized protein); CP533_4003 (Uncharacterized protein); CP533_2734 (Uncharacterized protein); CP533_0938 (Uncharacterized protein); CP533_6754 (Uncharacterized protein); CP533_2476 (XPA_C domain-containing protein); CP533_1754 (Uncharacterized protein) -> Nucleotide-excision repair complex, and ATP-dependent chromatin remodeler activity
CP533_6819 (ERCC4 domain-containing protein); CP533_4722 (Uncharacterized protein); CP533_3352 (Uncharacterized protein); CP533_4003 (Uncharacterized protein); CP533_2476 (XPA_C domain-containing protein) -> Nucleotide-excision repair factor 1 complex, and Xeroderma pigmentosum G N-region
CP533_4819 (UBIQUITIN_CONJUGAT_2 domain-containing protein); CP533_2604 (Uncharacterized protein); CP533_5611 (Uncharacterized protein); CP533_3122 (UBIQUITIN_CONJUGAT_2 domain-containing protein); CP533_2734 (Uncharacterized protein) -> Free ubiquitin chain polymerization, and HIRAN domain
CP533_0960 (Uncharacterized protein); CP533_5350 (Uncharacterized protein); CP533_5593 (PHD domain-containing protein); CP533_3518 (Uncharacterized protein); CP533_5177 (Uncharacterized protein) -> ISWI-type complex, and WHIM1 domain
CP533_2689 (Enhancer of polycomb-like protein); CP533_0485 (Uncharacterized protein); CP533_1492 (Hist_deacetyl domain-containing protein); CP533_6109 (BCNT-C domain-containing protein); CP533_6303 (ING domain-containing protein); CP533_6298 (Histone deacetylase); CP533_2532 (Hist_deacetyl domain-containing protein); CP533_4576 (Uncharacterized protein); CP533_2964 (Uncharacterized protein); CP533_3677 (Uncharacterized protein); CP533_5660 (SANT_DAMP1_like domain-containing protein); CP533_5677 (Histone acetyltransferase); CP533_2523 (Uncharacterized protein); CP533_4377 (Uncharacterized protein); CP533_4409 (PHD-type domain-containing protein); CP533_2912 (Uncharacterized protein); CP533_6680 (Uncharacterized protein); CP533_1381 (PAPA-1 domain-containing protein); CP533_1023 (RuvB-like helicase); CP533_2874 (ING domain-containing protein); CP533_3064 (Uncharacterized protein); CP533_0279 (Histone acetyltransferase); CP533_3191 (Uncharacterized protein); CP533_6372 (Uncharacterized protein); CP533_4517 (RXT2_N domain-containing protein); CP533_3289 (HIT-type domain-containing protein); CP533_4338 (FAS1 domain-containing protein); CP533_4355 (HDAC_interact domain-containing protein); CP533_6586 (Uncharacterized protein); CP533_0946 (YL1_C domain-containing protein); CP533_0065 (N-acetyltransferase domain-containing protein); CP533_5541 (Uncharacterized protein); CP533_6379 (DNA helicase); CP533_3192 (Chromatin modification-related protein); CP533_5576 (Histone acetyltransferase); CP533_6715 (PHD domain-containing protein); CP533_2238 (Uncharacterized protein); CP533_1170 (Zn(2)-C6 fungal-type domain-containing protein); CP533_2293 (Uncharacterized protein); CP533_5407 (Uncharacterized protein); CP533_4324 (Tudor-knot domain-containing protein); CP533_2405 (Uncharacterized protein); CP533_2755 (Uncharacterized protein); CP533_1806 (SAP30_Sin3_bdg domain-containing protein) -> Mixed, incl. Histone deacetylase complex, and H4 histone acetyltransferase complex
CP533_2689 (Enhancer of polycomb-like protein); CP533_0485 (Uncharacterized protein); CP533_6109 (BCNT-C domain-containing protein); CP533_6303 (ING domain-containing protein); CP533_5660 (SANT_DAMP1_like domain-containing protein); CP533_5677 (Histone acetyltransferase); CP533_4377 (Uncharacterized protein); CP533_2912 (Uncharacterized protein); CP533_6680 (Uncharacterized protein); CP533_1381 (PAPA-1 domain-containing protein); CP533_1023 (RuvB-like helicase); CP533_3064 (Uncharacterized protein); CP533_0279 (Histone acetyltransferase); CP533_3289 (HIT-type domain-containing protein); CP533_0946 (YL1_C domain-containing protein); CP533_0065 (N-acetyltransferase domain-containing protein); CP533_5541 (Uncharacterized protein); CP533_6379 (DNA helicase); CP533_3192 (Chromatin modification-related protein); CP533_5576 (Histone acetyltransferase); CP533_2238 (Uncharacterized protein); CP533_5407 (Uncharacterized protein); CP533_2405 (Uncharacterized protein); CP533_2755 (Uncharacterized protein) -> Mixed, incl. H4 histone acetyltransferase complex, and Swr1 complex
CP533_2689 (Enhancer of polycomb-like protein); CP533_6109 (BCNT-C domain-containing protein); CP533_5660 (SANT_DAMP1_like domain-containing protein); CP533_4377 (Uncharacterized protein); CP533_6680 (Uncharacterized protein); CP533_1381 (PAPA-1 domain-containing protein); CP533_1023 (RuvB-like helicase); CP533_3064 (Uncharacterized protein); CP533_3289 (HIT-type domain-containing protein); CP533_0946 (YL1_C domain-containing protein); CP533_0065 (N-acetyltransferase domain-containing protein); CP533_5541 (Uncharacterized protein); CP533_6379 (DNA helicase); CP533_3192 (Chromatin modification-related protein); CP533_5576 (Histone acetyltransferase); CP533_5407 (Uncharacterized protein); CP533_2755 (Uncharacterized protein) -> H4 histone acetyltransferase complex, and Swr1 complex
CP533_2689 (Enhancer of polycomb-like protein); CP533_5660 (SANT_DAMP1_like domain-containing protein); CP533_4377 (Uncharacterized protein); CP533_1381 (PAPA-1 domain-containing protein); CP533_3064 (Uncharacterized protein); CP533_0065 (N-acetyltransferase domain-containing protein); CP533_5541 (Uncharacterized protein); CP533_6379 (DNA helicase); CP533_3192 (Chromatin modification-related protein); CP533_5576 (Histone acetyltransferase) -> H4 histone acetyltransferase complex
CP533_2689 (Enhancer of polycomb-like protein); CP533_5660 (SANT_DAMP1_like domain-containing protein); CP533_4377 (Uncharacterized protein); CP533_5541 (Uncharacterized protein); CP533_6379 (DNA helicase) -> H4 histone acetyltransferase complex
CP533_6680 (Uncharacterized protein); CP533_1023 (RuvB-like helicase); CP533_3289 (HIT-type domain-containing protein); CP533_0946 (YL1_C domain-containing protein); CP533_5407 (Uncharacterized protein) -> Swr1 complex, and RuvB-like
CP533_6303 (ING domain-containing protein); CP533_5677 (Histone acetyltransferase); CP533_2912 (Uncharacterized protein); CP533_0279 (Histone acetyltransferase); CP533_2238 (Uncharacterized protein); CP533_2405 (Uncharacterized protein) -> Mixed, incl. H3 histone acetyltransferase complex, and Histone catabolic process
CP533_1492 (Hist_deacetyl domain-containing protein); CP533_6298 (Histone deacetylase); CP533_2532 (Hist_deacetyl domain-containing protein); CP533_2964 (Uncharacterized protein); CP533_3677 (Uncharacterized protein); CP533_2523 (Uncharacterized protein); CP533_4409 (PHD-type domain-containing protein); CP533_2874 (ING domain-containing protein); CP533_3191 (Uncharacterized protein); CP533_4517 (RXT2_N domain-containing protein); CP533_4338 (FAS1 domain-containing protein); CP533_4355 (HDAC_interact domain-containing protein); CP533_6586 (Uncharacterized protein); CP533_6715 (PHD domain-containing protein); CP533_2293 (Uncharacterized protein); CP533_4324 (Tudor-knot domain-containing protein); CP533_1806 (SAP30_Sin3_bdg domain-containing protein) -> Histone deacetylation, and Rpd3L-Expanded complex
CP533_1492 (Hist_deacetyl domain-containing protein); CP533_6298 (Histone deacetylase); CP533_4409 (PHD-type domain-containing protein); CP533_3191 (Uncharacterized protein); CP533_4338 (FAS1 domain-containing protein); CP533_4355 (HDAC_interact domain-containing protein); CP533_4324 (Tudor-knot domain-containing protein) -> Histone deacetylation
CP533_0350 (Zn(2)-C6 fungal-type domain-containing protein); CP533_6654 (Zn(2)-C6 fungal-type domain-containing protein); CP533_6812 (Zn(2)-C6 fungal-type domain-containing protein); CP533_3737 (Uncharacterized protein); CP533_1495 (Uncharacterized protein); CP533_3134 (N-acetyltransferase domain-containing protein); CP533_2812 (ANK_REP_REGION domain-containing protein); CP533_5241 (Uncharacterized protein); CP533_6849 (Uncharacterized protein); CP533_3701 (Uncharacterized protein); CP533_1568 (Uncharacterized protein); CP533_4354 (Uncharacterized protein); CP533_2067 (Uncharacterized protein); CP533_2031 (Uncharacterized protein); CP533_0776 (DUF2235 domain-containing protein); CP533_5296 (Lipase_GDSL domain-containing protein); CP533_5985 (STAS domain-containing protein); CP533_4991 (ANK_REP_REGION domain-containing protein); CP533_4638 (ANK_REP_REGION domain-containing protein); CP533_0977 (DUF2183 domain-containing protein); CP533_2808 (Uncharacterized protein); CP533_6767 (Uncharacterized protein); CP533_2037 (Uncharacterized protein); CP533_2762 (Uncharacterized protein); CP533_2085 (Lipase_GDSL domain-containing protein); CP533_2159 (Uncharacterized protein); CP533_3699 (STAS domain-containing protein); CP533_6126 (Uncharacterized protein); CP533_3834 (Uncharacterized protein); CP533_1409 (DUF1524 domain-containing protein); CP533_6400 (HET domain-containing protein); CP533_3875 (AB hydrolase-1 domain-containing protein); CP533_2108 (STAS domain-containing protein); CP533_1246 (Uncharacterized protein); CP533_2049 (Uncharacterized protein); CP533_5366 (Uncharacterized protein); CP533_5798 (Uncharacterized protein); CP533_2426 (Uncharacterized protein); CP533_6182 (ANK_REP_REGION domain-containing protein); CP533_1803 (ANK_REP_REGION domain-containing protein); CP533_1631 (FHA domain-containing protein); CP533_2091 (ANK_REP_REGION domain-containing protein); CP533_1149 (4Fe-4S ferredoxin-type domain-containing protein); CP533_1680 (DUF2235 domain-containing protein) -> Mixed, incl. The canonical retinoid cycle in rods (twilight vision), and STAS domain
CP533_2874 (ING domain-containing protein); CP533_4517 (RXT2_N domain-containing protein); CP533_6586 (Uncharacterized protein); CP533_6715 (PHD domain-containing protein); CP533_1806 (SAP30_Sin3_bdg domain-containing protein) -> Negative regulation of chromatin organization, and Sds3-like
CP533_0350 (Zn(2)-C6 fungal-type domain-containing protein); CP533_6654 (Zn(2)-C6 fungal-type domain-containing protein); CP533_6812 (Zn(2)-C6 fungal-type domain-containing protein); CP533_3737 (Uncharacterized protein); CP533_1495 (Uncharacterized protein); CP533_3134 (N-acetyltransferase domain-containing protein); CP533_5241 (Uncharacterized protein); CP533_6849 (Uncharacterized protein); CP533_3701 (Uncharacterized protein); CP533_1568 (Uncharacterized protein); CP533_4354 (Uncharacterized protein); CP533_2067 (Uncharacterized protein); CP533_2031 (Uncharacterized protein); CP533_0776 (DUF2235 domain-containing protein); CP533_5296 (Lipase_GDSL domain-containing protein); CP533_5985 (STAS domain-containing protein); CP533_4991 (ANK_REP_REGION domain-containing protein); CP533_4638 (ANK_REP_REGION domain-containing protein); CP533_6767 (Uncharacterized protein); CP533_2037 (Uncharacterized protein); CP533_2762 (Uncharacterized protein); CP533_2085 (Lipase_GDSL domain-containing protein); CP533_2159 (Uncharacterized protein); CP533_3699 (STAS domain-containing protein); CP533_6126 (Uncharacterized protein); CP533_3834 (Uncharacterized protein); CP533_1409 (DUF1524 domain-containing protein); CP533_6400 (HET domain-containing protein); CP533_3875 (AB hydrolase-1 domain-containing protein); CP533_2108 (STAS domain-containing protein); CP533_1246 (Uncharacterized protein); CP533_2049 (Uncharacterized protein); CP533_5366 (Uncharacterized protein); CP533_5798 (Uncharacterized protein); CP533_6182 (ANK_REP_REGION domain-containing protein); CP533_1803 (ANK_REP_REGION domain-containing protein); CP533_1631 (FHA domain-containing protein); CP533_2091 (ANK_REP_REGION domain-containing protein); CP533_1680 (DUF2235 domain-containing protein) -> Mixed, incl. The canonical retinoid cycle in rods (twilight vision), and STAS domain
CP533_5260 (Uncharacterized protein); CP533_2929 (Uncharacterized protein); CP533_4689 (BHLH domain-containing protein); CP533_6246 (Histone-lysine N-methyltransferase, H3 lysine-79 specific); CP533_0761 (Uncharacterized protein); CP533_6225 (Uncharacterized protein); CP533_0281 (Uncharacterized protein); CP533_5768 (WD_REPEATS_REGION domain-containing protein); CP533_3290 (Histone-lysine N-methyltransferase, H3 lysine-4 specific); CP533_6845 (Histone domain-containing protein); CP533_3323 (Uncharacterized protein); CP533_5702 (Uncharacterized protein); CP533_3930 (Uncharacterized protein); CP533_0085 (Uncharacterized protein); CP533_0994 (Zn(2)-C6 fungal-type domain-containing protein); CP533_4690 (Uncharacterized protein); CP533_2813 (ANK_REP_REGION domain-containing protein); CP533_4394 (Uncharacterized protein); CP533_5668 (Uncharacterized protein); CP533_1019 (BHLH domain-containing protein); CP533_3240 (Fe2OG dioxygenase domain-containing protein); CP533_0259 (SET domain-containing protein); CP533_5347 (Uncharacterized protein); CP533_6144 (Uncharacterized protein); CP533_4020 (WD_REPEATS_REGION domain-containing protein); CP533_4490 (Chromo domain-containing protein); CP533_1012 (Uncharacterized protein); CP533_2431 (Uncharacterized protein); CP533_6075 (Uncharacterized protein); CP533_4095 (BAH domain-containing protein); CP533_0609 (Histone domain-containing protein); CP533_4228 (SET domain-containing protein); CP533_5733 (Plasma membrane fusion protein PRM1); CP533_6571 (WD_REPEATS_REGION domain-containing protein); CP533_5735 (Uncharacterized protein); CP533_5751 (Uncharacterized protein); CP533_6782 (Chromo domain-containing protein); CP533_1908 (HEME_HALOPEROXIDASE domain-containing protein); CP533_3478 (Uncharacterized protein); CP533_1845 (B30.2/SPRY domain-containing protein); CP533_3988 (Uncharacterized protein); CP533_0255 (HEME_HALOPEROXIDASE domain-containing protein); CP533_2034 (Uncharacterized protein); CP533_2103 (Uncharacterized protein); CP533_6384 (Uncharacterized protein); CP533_3486 (PHD-type domain-containing protein); CP533_0546 (Uncharacterized protein); CP533_2409 (Uncharacterized protein); CP533_1745 (Uncharacterized protein) -> Mixed, incl. PKMTs methylate histone lysines, and Histone lysine methylation
CP533_5260 (Uncharacterized protein); CP533_2929 (Uncharacterized protein); CP533_4689 (BHLH domain-containing protein); CP533_6246 (Histone-lysine N-methyltransferase, H3 lysine-79 specific); CP533_0761 (Uncharacterized protein); CP533_6225 (Uncharacterized protein); CP533_0281 (Uncharacterized protein); CP533_5768 (WD_REPEATS_REGION domain-containing protein); CP533_3290 (Histone-lysine N-methyltransferase, H3 lysine-4 specific); CP533_6845 (Histone domain-containing protein); CP533_3323 (Uncharacterized protein); CP533_5702 (Uncharacterized protein); CP533_3930 (Uncharacterized protein); CP533_0085 (Uncharacterized protein); CP533_0994 (Zn(2)-C6 fungal-type domain-containing protein); CP533_4690 (Uncharacterized protein); CP533_2813 (ANK_REP_REGION domain-containing protein); CP533_4394 (Uncharacterized protein); CP533_5668 (Uncharacterized protein); CP533_1019 (BHLH domain-containing protein); CP533_3240 (Fe2OG dioxygenase domain-containing protein); CP533_0259 (SET domain-containing protein); CP533_5347 (Uncharacterized protein); CP533_6144 (Uncharacterized protein); CP533_4020 (WD_REPEATS_REGION domain-containing protein); CP533_4490 (Chromo domain-containing protein); CP533_1012 (Uncharacterized protein); CP533_2431 (Uncharacterized protein); CP533_6075 (Uncharacterized protein); CP533_4095 (BAH domain-containing protein); CP533_0609 (Histone domain-containing protein); CP533_4228 (SET domain-containing protein); CP533_6571 (WD_REPEATS_REGION domain-containing protein); CP533_5735 (Uncharacterized protein); CP533_5751 (Uncharacterized protein); CP533_6782 (Chromo domain-containing protein); CP533_1845 (B30.2/SPRY domain-containing protein); CP533_3988 (Uncharacterized protein); CP533_2034 (Uncharacterized protein); CP533_2103 (Uncharacterized protein); CP533_6384 (Uncharacterized protein); CP533_3486 (PHD-type domain-containing protein); CP533_2409 (Uncharacterized protein); CP533_1745 (Uncharacterized protein) -> Mixed, incl. PKMTs methylate histone lysines, and Histone lysine methylation
CP533_5260 (Uncharacterized protein); CP533_2929 (Uncharacterized protein); CP533_4689 (BHLH domain-containing protein); CP533_6246 (Histone-lysine N-methyltransferase, H3 lysine-79 specific); CP533_0761 (Uncharacterized protein); CP533_6225 (Uncharacterized protein); CP533_0281 (Uncharacterized protein); CP533_5768 (WD_REPEATS_REGION domain-containing protein); CP533_3290 (Histone-lysine N-methyltransferase, H3 lysine-4 specific); CP533_6845 (Histone domain-containing protein); CP533_3323 (Uncharacterized protein); CP533_5702 (Uncharacterized protein); CP533_3930 (Uncharacterized protein); CP533_0085 (Uncharacterized protein); CP533_0994 (Zn(2)-C6 fungal-type domain-containing protein); CP533_4690 (Uncharacterized protein); CP533_2813 (ANK_REP_REGION domain-containing protein); CP533_4394 (Uncharacterized protein); CP533_1019 (BHLH domain-containing protein); CP533_3240 (Fe2OG dioxygenase domain-containing protein); CP533_0259 (SET domain-containing protein); CP533_5347 (Uncharacterized protein); CP533_6144 (Uncharacterized protein); CP533_4020 (WD_REPEATS_REGION domain-containing protein); CP533_4490 (Chromo domain-containing protein); CP533_2431 (Uncharacterized protein); CP533_6075 (Uncharacterized protein); CP533_4095 (BAH domain-containing protein); CP533_0609 (Histone domain-containing protein); CP533_4228 (SET domain-containing protein); CP533_6571 (WD_REPEATS_REGION domain-containing protein); CP533_5735 (Uncharacterized protein); CP533_5751 (Uncharacterized protein); CP533_6782 (Chromo domain-containing protein); CP533_1845 (B30.2/SPRY domain-containing protein); CP533_3988 (Uncharacterized protein); CP533_2103 (Uncharacterized protein); CP533_6384 (Uncharacterized protein); CP533_3486 (PHD-type domain-containing protein) -> Mixed, incl. PKMTs methylate histone lysines, and Histone lysine methylation
